EMBL GEMs Halomonas halocynthiae DSM 14573: Aromatic Compounds Degradation, B Ketoadipate pathway
Organism: Halomonas halocynthiae DSM 14573
7 reactions and 6 genes.
The model file names no subsystems; reactions are grouped by the subsystem or pathway that their identifiers have in BiGG, VMH, KEGG or MetaCyc, so a group may be only a fragment of its pathway.

1. Benzoate 1,2-dioxygenase (BZ12DOX), EC 1.14.12.10
   H+ + Nicotinamide adenine dinucleotide - reduced + O2 + Benzoate -> Nicotinamide adenine dinucleotide + Cis-1,2-Dihydroxycyclohexa-3,5-diene-1-carboxylate  (cytosol)
   Genes: (WP_027965845.1 and WP_027965846.1) or (WP_027965845.1 and WP_027965846.1 and WP_027965847.1)

2. 1,2-dihydrodihydroxybenzoate dehydrogenase (BZDIOLDH), EC 1.3.1.25
   Nicotinamide adenine dinucleotide + Cis-1,2-Dihydroxycyclohexa-3,5-diene-1-carboxylate -> CO2 + Nicotinamide adenine dinucleotide - reduced + Catechol  (cytosol)

3. Catechol 1,2-dioxygenase; (CATDOX), EC 1.13.11.1
   O2 + Catechol -> 2 H+ + Cis,cis-Muconate  (cytosol)
   Genes: WP_027967826.1

4. Muconate cycloisomerase (MUCCYCI), EC 5.5.1.1
   H+ + Cis,cis-Muconate <-> Mucolactone  (cytosol)

5. Mucolactone isomerase (MUCLI), EC 5.3.3.4
   Mucolactone <-> 5-Oxo-4,5-dihydrofuran-2-acetate  (cytosol)
   Genes: WP_084155923.1

6. 3-oxoadipate enol-lactone hydrolase (OXOAEL), EC 3.1.1.24
   H2O + 5-Oxo-4,5-dihydrofuran-2-acetate -> H+ + 3-Oxoadipate  (cytosol)
   Genes: WP_027965853.1

7. 3-oxoadipate CoA-transferase (3OADPCOAT), EC 2.8.3.6
   Succinyl-CoA + 3-Oxoadipate -> 3-Oxoadipyl-CoA + Succinate  (cytosol)

Genes: WP_027965845.1, WP_027965846.1, WP_027965847.1, WP_027967826.1, WP_084155923.1, WP_027965853.1